Pathway: Fatty acid degradation - Anastrepha ludens (Mexican fruit fly)
KEGG pathway alud00071
Organism: Anastrepha ludens (Mexican fruit fly) (Eukaryotes > Animals > Insects > Diptera)
Projected from a reference pathway through KEGG orthologs, so not all of it need apply to this organism.
Class: Metabolism > Lipid metabolism

## beta-Oxidation (module M00087, complete in this genome)
1) Palmitoyl-CoA => trans-Hexadec-2-enoyl-CoA. Palmitoyl-CoA + FAD <=> trans-Hexadec-2-enoyl-CoA + FADH2 (R01279, EC 1.3.3.6, 1.3.8.7, 1.3.8.9). Catalysed by acyl-CoA oxidase: ACOX1 (128859001), 128863043, 128863190, Acox3 (128864166), 128866801, 128866836, 128867600; acyl-CoA dehydrogenase: 128859901, Mcad (128862120); very long chain acyl-CoA dehydrogenase: Acadvl (128865223).
2) trans-Hexadec-2-enoyl-CoA <=> (S)-3-Hydroxyhexadecanoyl-CoA. (S)-3-Hydroxyhexadecanoyl-CoA <=> trans-Hexadec-2-enoyl-CoA + H2O (R04738, EC 4.2.1.17). Catalysed by enoyl-CoA hydratase: Echs1 (128868647); enoyl-CoA hydratase / long-chain 3-hydroxyacyl-CoA dehydrogenase: Mtpalpha (128863057).
3) (S)-3-Hydroxyhexadecanoyl-CoA <=> 3-Oxopalmitoyl-CoA. (S)-3-Hydroxyhexadecanoyl-CoA + NAD+ <=> 3-Oxopalmitoyl-CoA + NADH + H+ (R04737, EC 1.1.1.211). Catalysed by enoyl-CoA hydratase / long-chain 3-hydroxyacyl-CoA dehydrogenase: Mtpalpha.
4) 3-Oxopalmitoyl-CoA <=> Tetradecanoyl-CoA + Acetyl-CoA. Tetradecanoyl-CoA + Acetyl-CoA <=> CoA + 3-Oxopalmitoyl-CoA (R03991, EC 2.3.1.16). Catalysed by acetyl-CoA acyltransferase 2: yip2 (128863881); acetyl-CoA acyltransferase: Mtpbeta (128865790).
5) Tetradecanoyl-CoA => trans-Tetradec-2-enoyl-CoA. Tetradecanoyl-CoA + FAD <=> trans-Tetradec-2-enoyl-CoA + FADH2 (R03990, EC 1.3.3.6, 1.3.8.7, 1.3.8.9). Catalysed by acyl-CoA oxidase: ACOX1, 128863043, 128863190, Acox3, 128866801, 128866836, 128867600; acyl-CoA dehydrogenase: 128859901, Mcad; very long chain acyl-CoA dehydrogenase: Acadvl.
6) trans-Tetradec-2-enoyl-CoA <=> (S)-3-Hydroxytetradecanoyl-CoA. (S)-3-Hydroxytetradecanoyl-CoA <=> trans-Tetradec-2-enoyl-CoA + H2O (R04740, EC 4.2.1.17). Catalysed by enoyl-CoA hydratase: Echs1; enoyl-CoA hydratase / long-chain 3-hydroxyacyl-CoA dehydrogenase: Mtpalpha.
7) (S)-3-Hydroxytetradecanoyl-CoA <=> 3-Oxotetradecanoyl-CoA. (S)-3-Hydroxytetradecanoyl-CoA + NAD+ <=> 3-Oxotetradecanoyl-CoA + NADH (R04739, EC 1.1.1.211). Catalysed by enoyl-CoA hydratase / long-chain 3-hydroxyacyl-CoA dehydrogenase: Mtpalpha.
8) 3-Oxotetradecanoyl-CoA <=> Lauroyl-CoA + Acetyl-CoA. Lauroyl-CoA + Acetyl-CoA <=> CoA + 3-Oxotetradecanoyl-CoA (R03858, EC 2.3.1.16). Catalysed by acetyl-CoA acyltransferase 2: yip2; acetyl-CoA acyltransferase: Mtpbeta.
9) Lauroyl-CoA => 2-trans-Dodecenoyl-CoA. Lauroyl-CoA + FAD <=> 2-trans-Dodecenoyl-CoA + FADH2 (R03857, EC 1.3.3.6, 1.3.8.7). Catalysed by acyl-CoA oxidase: ACOX1, 128863043, 128863190, Acox3, 128866801, 128866836, 128867600; acyl-CoA dehydrogenase: 128859901, Mcad.
10) 2-trans-Dodecenoyl-CoA <=> (S)-3-Hydroxydodecanoyl-CoA. (S)-3-Hydroxydodecanoyl-CoA <=> 2-trans-Dodecenoyl-CoA + H2O (R04170, EC 4.2.1.17). Catalysed by enoyl-CoA hydratase: Echs1; enoyl-CoA hydratase / long-chain 3-hydroxyacyl-CoA dehydrogenase: Mtpalpha.
11) (S)-3-Hydroxydodecanoyl-CoA <=> 3-Oxododecanoyl-CoA. (S)-3-Hydroxydodecanoyl-CoA + NAD+ <=> 3-Oxododecanoyl-CoA + NADH + H+ (R04741, EC 1.1.1.211). Catalysed by enoyl-CoA hydratase / long-chain 3-hydroxyacyl-CoA dehydrogenase: Mtpalpha.
12) 3-Oxododecanoyl-CoA <=> Decanoyl-CoA + Acetyl-CoA. Decanoyl-CoA + Acetyl-CoA <=> CoA + 3-Oxododecanoyl-CoA (R04742, EC 2.3.1.16). Catalysed by acetyl-CoA acyltransferase 2: yip2; acetyl-CoA acyltransferase: Mtpbeta.
13) Decanoyl-CoA => trans-Dec-2-enoyl-CoA. Decanoyl-CoA + FAD <=> trans-Dec-2-enoyl-CoA + FADH2 (R04754, EC 1.3.3.6, 1.3.8.7). Catalysed by acyl-CoA oxidase: ACOX1, 128863043, 128863190, Acox3, 128866801, 128866836, 128867600; acyl-CoA dehydrogenase: 128859901, Mcad.
14) trans-Dec-2-enoyl-CoA <=> (S)-Hydroxydecanoyl-CoA. (S)-Hydroxydecanoyl-CoA <=> trans-Dec-2-enoyl-CoA + H2O (R04744, EC 4.2.1.17). Catalysed by enoyl-CoA hydratase: Echs1; enoyl-CoA hydratase / long-chain 3-hydroxyacyl-CoA dehydrogenase: Mtpalpha.
15) (S)-Hydroxydecanoyl-CoA <=> 3-Oxodecanoyl-CoA. (S)-Hydroxydecanoyl-CoA + NAD+ <=> 3-Oxodecanoyl-CoA + NADH + H+ (R04743, EC 1.1.1.211). Catalysed by enoyl-CoA hydratase / long-chain 3-hydroxyacyl-CoA dehydrogenase: Mtpalpha.
16) 3-Oxodecanoyl-CoA <=> Octanoyl-CoA + Acetyl-CoA. Octanoyl-CoA + Acetyl-CoA <=> CoA + 3-Oxodecanoyl-CoA (R03778, EC 2.3.1.16). Catalysed by acetyl-CoA acyltransferase 2: yip2; acetyl-CoA acyltransferase: Mtpbeta.
17) Octanoyl-CoA => trans-Oct-2-enoyl-CoA. Octanoyl-CoA + FAD <=> trans-Oct-2-enoyl-CoA + FADH2 (R03777, EC 1.3.3.6, 1.3.8.7). Catalysed by acyl-CoA oxidase: ACOX1, 128863043, 128863190, Acox3, 128866801, 128866836, 128867600; acyl-CoA dehydrogenase: 128859901, Mcad.
18) trans-Oct-2-enoyl-CoA <=> (S)-3-Hydroxyoctanoyl-CoA. (S)-3-Hydroxyoctanoyl-CoA <=> trans-Oct-2-enoyl-CoA + H2O (R04746, EC 4.2.1.17). Catalysed by enoyl-CoA hydratase: Echs1; enoyl-CoA hydratase / long-chain 3-hydroxyacyl-CoA dehydrogenase: Mtpalpha.
19) (S)-3-Hydroxyoctanoyl-CoA <=> 3-Oxooctanoyl-CoA. (S)-3-Hydroxyoctanoyl-CoA + NAD+ <=> 3-Oxooctanoyl-CoA + NADH + H+ (R04745, EC 1.1.1.211). Catalysed by enoyl-CoA hydratase / long-chain 3-hydroxyacyl-CoA dehydrogenase: Mtpalpha.
20) 3-Oxooctanoyl-CoA <=> Hexanoyl-CoA + Acetyl-CoA. Hexanoyl-CoA + Acetyl-CoA <=> CoA + 3-Oxooctanoyl-CoA (R04747, EC 2.3.1.16). Catalysed by acetyl-CoA acyltransferase 2: yip2; acetyl-CoA acyltransferase: Mtpbeta.
21) Hexanoyl-CoA => trans-Hex-2-enoyl-CoA. Hexanoyl-CoA + FAD <=> trans-Hex-2-enoyl-CoA + FADH2 (R04751, EC 1.3.3.6, 1.3.8.1, 1.3.8.5, 1.3.8.7). Catalysed by acyl-CoA oxidase: ACOX1, 128863043, 128863190, Acox3, 128866801, 128866836, 128867600; butyryl-CoA dehydrogenase: Arc42 (128870163); acyl-CoA dehydrogenase: 128859901, Mcad; short-chain 2-methylacyl-CoA dehydrogenase: 128860734.
22) trans-Hex-2-enoyl-CoA <=> (S)-Hydroxyhexanoyl-CoA. (S)-Hydroxyhexanoyl-CoA <=> trans-Hex-2-enoyl-CoA + H2O (R04749, EC 4.2.1.17). Catalysed by enoyl-CoA hydratase: Echs1; enoyl-CoA hydratase / long-chain 3-hydroxyacyl-CoA dehydrogenase: Mtpalpha.
23) (S)-Hydroxyhexanoyl-CoA <=> 3-Oxohexanoyl-CoA. (S)-Hydroxyhexanoyl-CoA + NAD+ <=> 3-Oxohexanoyl-CoA + NADH + H+ (R04748, EC 1.1.1.211). Catalysed by enoyl-CoA hydratase / long-chain 3-hydroxyacyl-CoA dehydrogenase: Mtpalpha.
24) 3-Oxohexanoyl-CoA <=> Butanoyl-CoA + Acetyl-CoA. Acetyl-CoA + Butanoyl-CoA <=> CoA + 3-Oxohexanoyl-CoA (R01177, EC 2.3.1.16, 2.3.1.9). Catalysed by acetyl-CoA C-acetyltransferase: Acat1 (128856968), Acat2 (128862547), 128863806; acetyl-CoA acyltransferase 2: yip2; acetyl-CoA acyltransferase: Mtpbeta.
25) Butanoyl-CoA => Crotonoyl-CoA. Butanoyl-CoA + FAD <=> FADH2 + Crotonoyl-CoA (R01175, EC 1.3.3.6, 1.3.8.1, 1.3.8.7). Catalysed by acyl-CoA oxidase: ACOX1, 128863043, 128863190, Acox3, 128866801, 128866836, 128867600; butyryl-CoA dehydrogenase: Arc42; acyl-CoA dehydrogenase: 128859901, Mcad; short-chain 2-methylacyl-CoA dehydrogenase: 128860734.
26) Crotonoyl-CoA <=> (S)-3-Hydroxybutanoyl-CoA. (S)-3-Hydroxybutanoyl-CoA <=> Crotonoyl-CoA + H2O (R03026, EC 4.2.1.17). Catalysed by enoyl-CoA hydratase: Echs1; enoyl-CoA hydratase / long-chain 3-hydroxyacyl-CoA dehydrogenase: Mtpalpha.
27) (S)-3-Hydroxybutanoyl-CoA <=> Acetoacetyl-CoA. Reaction R01975. No gene is listed for this step.
28) Acetoacetyl-CoA <=> Acetyl-CoA. 2 Acetyl-CoA <=> CoA + Acetoacetyl-CoA (R00238, EC 2.3.1.16, 2.3.1.9). Catalysed by acetyl-CoA C-acetyltransferase: Acat1, Acat2, 128863806; acetyl-CoA acyltransferase 2: yip2; acetyl-CoA acyltransferase: Mtpbeta.

## Further reactions
* Hexadecanoic acid <=> Palmitoyl-CoA. ATP + Hexadecanoic acid + CoA <=> AMP + Palmitoyl-CoA + Diphosphate (R01280, EC 6.2.1.3). Catalysed by long-chain-fatty-acid---CoA ligase: 128860733, Acsl (128867907); long-chain-fatty-acid---CoA ligase: bgm (128863009), 128863954, 128863955, 128864037.
* L-Palmitoylcarnitine => Palmitoyl-CoA. Palmitoyl-CoA + L-Carnitine <=> CoA + L-Palmitoylcarnitine (R01923, EC 2.3.1.21). Catalysed by carnitine O-palmitoyltransferase 1, liver isoform: whd (128868503); carnitine O-palmitoyltransferase 2: CPT2 (128870451).
* Glutaryl-CoA => Crotonoyl-CoA. Glutaryl-CoA + FAD <=> FADH2 + Crotonoyl-CoA + CO2 (R02487, EC 1.3.8.6). Catalysed by glutaryl-CoA dehydrogenase: 128862469.
* cis,cis-3,6-Dodecadienoyl-CoA <=> trans,cis-Lauro-2,6-dienoyl-CoA (R04756, EC 5.3.3.8). Catalysed by Delta3-Delta2-enoyl-CoA isomerase: 128863164, 128865350; Delta3-Delta2-enoyl-CoA isomerase: 128859033, 128862195.
* Primary alcohol <=> Aldehyde. Primary alcohol + NAD+ <=> Aldehyde + NADH + H+ (R00623, EC 1.1.1.1). Catalysed by alcohol dehydrogenase: 128855490, 128859847, 128859858, 128860275, 128863061; S-(hydroxymethyl)glutathione dehydrogenase / alcohol dehydrogenase: Fdh (128862984).
* Aldehyde <=> Fatty acid. Aldehyde + NAD+ + H2O <=> Fatty acid + NADH + H+ (R00631, EC 1.2.1.3). Catalysed by aldehyde dehydrogenase (NAD+): 128855608, Aldh (128868331); aldehyde dehydrogenase family 7 member A1: Aldh7A1 (128862549).

## Modules complete in this genome
* beta-Oxidation, acyl-CoA synthesis (M00086)
* beta-Oxidation (M00087)
